Organism: Carica papaya
Source: MapMan bin assignment (PLAZA 5.0)

Component NOC1/SWA2 (1):
Cpa.g.sc25.173

Component NOC2 (1):
Cpa.g.sc53.27

Component NOC3 (1):
Cpa.g.sc4.30

MapMan bin: Protein biosynthesis > ribosome biogenesis > large ribosomal subunit (LSU) > LSU processome > pre-60S ribosomal subunit nuclear export > NOC export complexes
Identifier: 17.1.2.2.2.1
Parent bin: Protein biosynthesis > ribosome biogenesis > large ribosomal subunit (LSU) > LSU processome > pre-60S ribosomal subunit nuclear export
Child terms with annotated genes: Protein biosynthesis > ribosome biogenesis > large ribosomal subunit (LSU) > LSU processome > pre-60S ribosomal subunit nuclear export > NOC export complexes > component NOC1/SWA2 (1); Protein biosynthesis > ribosome biogenesis > large ribosomal subunit (LSU) > LSU processome > pre-60S ribosomal subunit nuclear export > NOC export complexes > component NOC2 (1); Protein biosynthesis > ribosome biogenesis > large ribosomal subunit (LSU) > LSU processome > pre-60S ribosomal subunit nuclear export > NOC export complexes > component NOC3 (1)
